Organism: Oryza sativa ssp. indica
Source: MapMan bin assignment (PLAZA 5.0)

Genes assigned to this bin (2):
- OsR498G0101653700.01
- OsR498G0510589200.01

MapMan bin: RNA biosynthesis > RNA polymerase II-dependent transcription > transcription co-activation > TFIId complex > component TAF7
Identifier: 15.3.4.2.5
Parent bin: RNA biosynthesis > RNA polymerase II-dependent transcription > transcription co-activation > TFIId complex
